One subsystem of Gut microbiome atlas model msp_0148c, a genome-scale metabolic model of Veillonella infantium (metagenomic species pangenome msp_0148c): 4 reactions.
The model file names no subsystems; reactions are grouped by the subsystem or pathway that their identifiers have in BiGG, VMH, KEGG or MetaCyc, so a group may be only a fragment of its pathway.

1. ATP:pyridoxal 5'-phosphotransferase, EC 2.7.1.35
   ATP + Pyridoxal → ADP + Pyridoxal phosphate  (cytosol)

2. ATP:pyridoxal 5'-phosphotransferase, EC 2.7.1.35
   ATP + Pyridoxol → ADP + Pyridoxine phosphate  (cytosol)

3. ATP:pyridoxal 5'-phosphotransferase, EC 2.7.1.35
   ATP + PM → ADP + Pyridoxamine phosphate  (cytosol)

4. O-Phospho-4-hydroxy-L-threonine phospho-lyase (adding water), EC 4.2.3.1
   H2O + 4-(Phosphonooxy)-threonine → Phosphate + H+ + 4-Hydroxy-L-threonine  (cytosol)

Subsystem: Vitamin B6 metabolism